Caprolactam degradation - Photobacterium sp. CCB-ST2H9
KEGG pathway phot00930
Organism: Photobacterium sp. CCB-ST2H9 (Prokaryotes > Bacteria > other Gammaproteobacteria > Photobacterium)
Derived from the reference map by orthology, which does not show that the pathway is active here.
Only part of this genome's gene assignments is listed here.
Class: Metabolism > Xenobiotics biodegradation and metabolism

## Reactions
* 5-Carboxy-2-pentenoyl-CoA => (3S)-3-Hydroxyadipyl-CoA. 5-Carboxy-2-pentenoyl-CoA + H2O <=> (3S)-3-Hydroxyadipyl-CoA (R06942, EC 4.2.1.17). Catalysed by 3-hydroxyacyl-CoA dehydrogenase / enoyl-CoA hydratase / 3-hydroxybutyryl-CoA epimerase: fadJ (L4174_004590); 3-hydroxyacyl-CoA dehydrogenase / enoyl-CoA hydratase / 3-hydroxybutyryl-CoA epimerase / enoyl-CoA isomerase: fadB (L4174_000095).
* (3S)-3-Hydroxyadipyl-CoA => 3-Oxoadipyl-CoA. (3S)-3-Hydroxyadipyl-CoA + NAD+ <=> 3-Oxoadipyl-CoA + NADH + H+ (R06941, EC 1.1.1.35). Catalysed by 3-hydroxyacyl-CoA dehydrogenase / enoyl-CoA hydratase / 3-hydroxybutyryl-CoA epimerase: fadJ; 3-hydroxyacyl-CoA dehydrogenase / enoyl-CoA hydratase / 3-hydroxybutyryl-CoA epimerase / enoyl-CoA isomerase: fadB.
